16bestgem Chordaria linearis: serotonin degradation
Organism: Chordaria linearis
6 reactions and 35 genes.

1. serotonin sulfotransferase (RXN-10777)
   serotonin + 3'-phosphoadenylyl-sulfate -> adenosine 3',5'-bisphosphate + serotonin O-sulfate + H+  (cytosol)
   Genes: (C_linearis_contig4_9731_1 and C_linearis_contig43_10764_1) or (C_linearis_contig4_9731_1) or (C_linearis_contig43_10764_1)

2. 5-Hydroxytryptamine:oxygen (RXN-10778)
   serotonin + dioxygen + H2O -> 5-hydroxyindole acetaldehyde + ammonium + hydrogen peroxide  (cytosol)
   Genes: C_linearis_contig19_4452_1

3. 5-Hydroxyindoleacetaldehyde:NAD+ oxidoreductase (RXN-10780)
   5-hydroxyindole acetaldehyde + NAD+ + H2O -> 5-hydroxyindole acetate + NADH + 2 H+  (cytosol)
   Genes: (C_linearis_contig44_10850_1) or (C_linearis_contig57_12663_1) or (C_linearis_contig59_12849_1 and C_linearis_contig52_12093_1) or (C_linearis_contig36_9050_1) or (C_linearis_contig24_6100_1) or (C_linearis_contig35_8981_1) or (C_linearis_contig31_8307_1) or (C_linearis_contig42_10427_1) or (C_linearis_contig52_12093_1) or (C_linearis_contig59_12849_1) or (C_linearis_contig22_5572_1) or (C_linearis_contig8_15653_1 and C_linearis_contig8_15674_1)

4. 5-hydroxytryptophol dehydrogenase (RXN-10781)
   5-hydroxyindole acetaldehyde + NADH + H+ -> 5-hydroxytryptophol + NAD+  (cytosol)
   Genes: (C_linearis_contig15_3374_1 and C_linearis_contig4_9958_1) or (C_linearis_contig5_11521_1) or (C_linearis_contig106_997_1) or (C_linearis_contig17_3994_1)

5. 5-hydroxytryptophol sulfotransferase (RXN-10782)
   5-hydroxytryptophol + 3'-phosphoadenylyl-sulfate -> H+ + 5-hydroxytryptophol sulfate + adenosine 3',5'-bisphosphate  (cytosol)
   Genes: (C_linearis_contig4_9731_1) or (C_linearis_contig43_10764_1) or (C_linearis_contig4_9731_1 and C_linearis_contig43_10764_1)

6. 5-hydroxytryptophol UDP-glucuronosyltransferase (RXN-10784)
   UDP-α-D-glucuronate + 5-hydroxytryptophol -> 5-hydroxytryptophol glucuronide + UDP + H+  (cytosol)
   Genes: (C_linearis_contig74_15021_1) or (C_linearis_contig30_8165_1) or (C_linearis_contig8_15796_1) or (C_linearis_contig67_13998_1) or (C_linearis_contig60_13271_1) or (C_linearis_contig35_8935_1) or (C_linearis_contig52_12097_1) or (C_linearis_contig7_14336_1 and C_linearis_contig7_14333_1) or (C_linearis_contig93_16893_1) or (C_linearis_contig8_15521_1) or (C_linearis_contig1_39_1 and C_linearis_contig79_15411_1) or (C_linearis_contig19_4415_1) or (C_linearis_contig28_7060_1)

Genes: C_linearis_contig4_9731_1, C_linearis_contig43_10764_1, C_linearis_contig19_4452_1, C_linearis_contig44_10850_1, C_linearis_contig57_12663_1, C_linearis_contig59_12849_1, C_linearis_contig52_12093_1, C_linearis_contig36_9050_1, C_linearis_contig24_6100_1, C_linearis_contig35_8981_1, C_linearis_contig31_8307_1, C_linearis_contig42_10427_1, C_linearis_contig22_5572_1, C_linearis_contig8_15653_1, C_linearis_contig8_15674_1, C_linearis_contig15_3374_1, C_linearis_contig4_9958_1, C_linearis_contig5_11521_1, C_linearis_contig106_997_1, C_linearis_contig17_3994_1, C_linearis_contig74_15021_1, C_linearis_contig30_8165_1, C_linearis_contig8_15796_1, C_linearis_contig67_13998_1, C_linearis_contig60_13271_1, C_linearis_contig35_8935_1, C_linearis_contig52_12097_1, C_linearis_contig7_14336_1, C_linearis_contig7_14333_1, C_linearis_contig93_16893_1, C_linearis_contig8_15521_1, C_linearis_contig1_39_1, C_linearis_contig79_15411_1, C_linearis_contig19_4415_1, C_linearis_contig28_7060_1